A KEGG organism pathway
Organism: Facklamia hominis (Prokaryotes > Bacteria > Bacilli > Facklamia)
Genes are placed on KEGG's reference pathway by orthology. The organism may not use every step.

Reaction sequence 1
(1) L-Serine <=> O-Acetyl-L-serine. L-Serine + Acetyl-CoA <=> O-Acetyl-L-serine + CoA (R00586, EC 2.3.1.30). Catalysed by serine O-acetyltransferase: epsC (R0V13_08315).
(2) O-Acetyl-L-serine + Hydrogen sulfide => L-Cysteine. O-Acetyl-L-serine + Hydrogen sulfide <=> L-Cysteine + Acetate (R00897, EC 2.5.1.47). Catalysed by cysteine synthase: cysK (R0V13_08345), R0V13_08545.

Reaction sequence 2 (genes listed for only part of it)
(1) L-Methionine => S-Adenosyl-L-methionine. Orthophosphate + Diphosphate + S-Adenosyl-L-methionine <=> ATP + L-Methionine + H2O (R00177, EC 2.5.1.6). Catalysed by S-adenosylmethionine synthetase: metK (R0V13_06315).
(2) S-Adenosyl-L-methionine => S-Adenosyl-L-homocysteine. Reaction R10404. No gene is listed for this step.
(3) S-Adenosyl-L-homocysteine => S-Ribosyl-L-homocysteine. S-Adenosyl-L-homocysteine + H2O <=> S-Ribosyl-L-homocysteine + Adenine (R00194, EC 3.2.2.9). Catalysed by adenosylhomocysteine nucleosidase: R0V13_05865.
(4) S-Ribosyl-L-homocysteine => L-Homocysteine. S-Ribosyl-L-homocysteine <=> (S)-4,5-Dihydroxypentane-2,3-dione + L-Homocysteine (R01291, EC 4.4.1.21). Catalysed by S-ribosylhomocysteine lyase: R0V13_06530.
(5) L-Homocysteine => L-Cystathionine. Reaction R10305. No gene is listed for this step.
(6) L-Cystathionine <=> L-Cysteine. Reaction R01001. No gene is listed for this step.

Further reactions
* 5'-Methylthioadenosine => 5-Methylthio-D-ribose. 5'-Methylthioadenosine + H2O <=> Adenine + 5-Methylthio-D-ribose (R01401, EC 3.2.2.9). Catalysed by adenosylhomocysteine nucleosidase: R0V13_05865.
* 5'-Methylthioadenosine => S-Methyl-5-thio-D-ribose 1-phosphate. 5'-Methylthioadenosine + Orthophosphate <=> Adenine + S-Methyl-5-thio-D-ribose 1-phosphate (R01402, EC 2.4.2.28). Catalysed by purine-nucleoside/S-methyl-5'-thioadenosine phosphorylase / adenosine deaminase: pgeF (R0V13_01055).
* L-Cystathionine => L-Homocysteine. L-Cystathionine + H2O <=> L-Homocysteine + Ammonia + Pyruvate (R01286, EC 4.4.1.13). Catalysed by cysteine-S-conjugate beta-lyase: R0V13_08540; cysteine-S-conjugate beta-lyase: R0V13_06300.
* S-Adenosyl-L-methionine => S-Adenosyl-L-homocysteine. S-Adenosyl-L-methionine + DNA cytosine <=> S-Adenosyl-L-homocysteine + 5-Methylcytosine in DNA (R04858, EC 2.1.1.37). Catalysed by DNA (cytosine-5)-methyltransferase 1: R0V13_09370.
* 5'-Methylthioadenosine => 5'-S-Methyl-5'-thioinosine. 5'-Methylthioadenosine + H2O <=> 5'-S-Methyl-5'-thioinosine + Ammonia (R09660, EC 3.5.4.31). Catalysed by 5-methylthioadenosine/S-adenosylhomocysteine deaminase: R0V13_05065.
* S-Inosyl-L-homocysteine => S-Adenosyl-L-homocysteine. S-Adenosyl-L-homocysteine + H2O <=> S-Inosyl-L-homocysteine + Ammonia (R00193, EC 3.5.4.28). Catalysed by 5-methylthioadenosine/S-adenosylhomocysteine deaminase: R0V13_05065.
* L-Cysteine <=> Pyruvate. L-Cysteine + H2O <=> Hydrogen sulfide + Pyruvate + Ammonia (R00782, EC 4.4.1.13). Catalysed by cysteine-S-conjugate beta-lyase: R0V13_08540; cysteine-S-conjugate beta-lyase: R0V13_06300.
* Mercaptopyruvate => Pyruvate. Mercaptopyruvate + Thioredoxin <=> Hydrogen sulfide + Pyruvate + Thioredoxin disulfide (R03105, EC 2.8.1.2). Catalysed by thiosulfate/3-mercaptopyruvate sulfurtransferase: R0V13_07905.
* L-Cystine => Thiocysteine. L-Cystine + H2O <=> Pyruvate + Ammonia + Thiocysteine (R02408, EC 4.4.1.13). Catalysed by cysteine-S-conjugate beta-lyase: R0V13_08540; cysteine-S-conjugate beta-lyase: R0V13_06300.
* L-Serine => Dehydroalanine. L-Serine <=> Dehydroalanine + H2O (R00590, EC 4.3.1.17). Catalysed by L-serine dehydratase: sdaAA (R0V13_07050).
* O-Phospho-L-serine => L-Cysteine. O-Phospho-L-serine + Hydrogen sulfide <=> L-Cysteine + Orthophosphate (R07274, EC 2.5.1.47). Catalysed by cysteine synthase: cysK, R0V13_08545.

Name of this pathway: Cysteine and methionine metabolism - Facklamia hominis
KEGG pathway fhm00270
Class: Metabolism > Amino acid metabolism

Cysteine and methionine are sulfur-containing amino acids. Cysteine is synthesized from serine through different pathways in different organism groups. In bacteria and plants, cysteine is converted from serine (via acetylserine) by transfer of hydrogen sulfide. In animals, methionine-derived homocysteine is used as sulfur source and its condensation product with serine (cystathionine) is converted to cysteine. Cysteine is metabolized to pyruvate in multiple routes. Methionine is an essential amino acid, which animals cannot synthesize. In bacteria and plants, methionine is synthesized from aspartate. S-Adenosylmethionine (SAM), synthesized from methionine and ATP, is a methyl group donor in many important transfer reactions including DNA methylation for regulation of gene expression. SAM may also be used to regenerate methionine in the methionine salvage pathway.

Modules complete in this genome
* Cysteine biosynthesis, serine => cysteine (M00021)
